Organism: Candidatus Riesia pediculicola USDA, genome GCF_000093065.1 (Gammaproteobacteria); 20 of 26 orthologous groups of one pathway present.

- AlaS, Alanyl-tRNA synthetase (COG0013; EC 6.1.1.7): RIEPE_RS00245 (WP_013087809.1, 426 aa)
- AsnS, Aspartyl/asparaginyl-tRNA synthetase (COG0017; EC 6.1.1.22): RIEPE_RS00835 (WP_013087794.1, 466 aa)
- ArgS, Arginyl-tRNA synthetase (COG0018; EC 6.1.1.19): RIEPE_RS01300 (WP_013087769.1, 584 aa)
- AspS, Aspartyl-tRNA synthetase (COG0173; EC 6.1.1.12): RIEPE_RS01315 (WP_013087488.1, 571 aa)
- CysS, Cysteinyl-tRNA synthetase (COG0215; EC 6.1.1.16): RIEPE_RS01275 (WP_013087844.1, 469 aa)
- GlyS, Glycyl-tRNA synthetase beta subunit (COG0751; EC 6.1.1.14): RIEPE_RS02485 (WP_013087527.1, 689 aa)
- GlyQ, Glycyl-tRNA synthetase alpha subunit (COG0752; EC 6.1.1.14): RIEPE_RS02480 (WP_013087572.1, 286 aa)
- HisS, Histidyl-tRNA synthetase (COG0124; EC 6.1.1.21): RIEPE_RS01425 (WP_013087787.1, 435 aa)
- IleS, Isoleucyl-tRNA synthetase (COG0060; EC 6.1.1.5): RIEPE_RS02385 (WP_231140598.1, 928 aa)
- LeuS, Leucyl-tRNA synthetase (COG0495; EC 6.1.1.4): RIEPE_RS00340 (WP_013087883.1, 865 aa)
- LysU, Lysyl-tRNA synthetase (class II) (COG1190; EC 6.1.1.6): RIEPE_RS00505 (WP_013087624.1, 490 aa)
- MetG, Methionyl-tRNA synthetase (COG0143; EC 6.1.1.10): RIEPE_RS02465 (WP_013087805.1, 543 aa)
- PheS, Phenylalanyl-tRNA synthetase alpha subunit (COG0016; EC 6.1.1.20): RIEPE_RS00405 (WP_013087733.1, 243 aa)
- PheT, Phenylalanyl-tRNA synthetase beta subunit (COG0072; EC 6.1.1.20): RIEPE_RS00410 (WP_013087536.1, 820 aa)
- ProS, Prolyl-tRNA synthetase (COG0442; EC 6.1.1.15): RIEPE_RS01465 (WP_013087491.1, 583 aa)
- SerS, Seryl-tRNA synthetase (COG0172; EC 6.1.1.11): RIEPE_RS00805 (WP_013087515.1, 438 aa)
- TrpS, Tryptophanyl-tRNA synthetase (COG0180; EC 6.1.1.2): RIEPE_RS02310 (WP_041855286.1, 336 aa)
- TyrS, Tyrosyl-tRNA synthetase (COG0162; EC 6.1.1.1): RIEPE_RS00530 (WP_013087470.1, 427 aa)
- ThrS, Threonyl-tRNA synthetase (COG0441; EC 6.1.1.3): RIEPE_RS00385 (WP_013087761.1, 414 aa)
- ValS, Valyl-tRNA synthetase (COG0525; EC 6.1.1.9): RIEPE_RS01125 (WP_041855236.1, 1001 aa)
Not found in this genome: GatA (COG0154), GatB (COG0064), GatC (COG0721), GRS1 (COG0423), LysS (COG1384), SepRS (COG2024)

Pathway or system: Aminoacyl-tRNA synthetases.
